A KEGG organism pathway
Organism: Kushneria phosphatilytica (Prokaryotes > Bacteria > other Gammaproteobacteria > Kushneria)
Genes are placed on KEGG's reference pathway by orthology. The organism may not use every step.

Reaction sequence 1:
(1) D-Fructose 6-phosphate <=> D-Mannose 6-phosphate. D-Mannose 6-phosphate <=> D-Fructose 6-phosphate (R00772, EC 5.3.1.8). Catalysed by mannose-6-phosphate isomerase: FY550_12680.
(2) D-Mannose 6-phosphate <=> D-Mannose 1-phosphate (R01818, EC 5.4.2.8). Catalysed by phosphomannomutase / phosphoglucomutase: FY550_13230.
(3) D-Mannose 1-phosphate => GDP-mannose. GTP + D-Mannose 1-phosphate <=> Diphosphate + GDP-mannose (R00885, EC 2.7.7.13). Catalysed by mannose-1-phosphate guanylyltransferase: FY550_12035.

Further reactions:
- D-Fructose => D-Fructose 6-phosphate. ATP + D-Fructose <=> ADP + D-Fructose 6-phosphate (R00760, EC 2.7.1.4). Catalysed by fructokinase: FY550_03675.
- D-Fructose 6-phosphate => D-Fructose 1,6-bisphosphate. ATP + D-Fructose 6-phosphate <=> ADP + D-Fructose 1,6-bisphosphate (R00756, EC 2.7.1.11). Catalysed by ATP-dependent phosphofructokinase / diphosphate-dependent phosphofructokinase: FY550_07065.
- D-Fructose 6-phosphate <=> D-Fructose 1,6-bisphosphate. Diphosphate + D-Fructose 6-phosphate <=> Orthophosphate + D-Fructose 1,6-bisphosphate (R00764, EC 2.7.1.90). Catalysed by ATP-dependent phosphofructokinase / diphosphate-dependent phosphofructokinase: FY550_07065.
- D-Fructose 1,6-bisphosphate <=> D-Glyceraldehyde 3-phosphate. D-Fructose 1,6-bisphosphate <=> Glycerone phosphate + D-Glyceraldehyde 3-phosphate (R01068, EC 4.1.2.13). Catalysed by fructose-bisphosphate aldolase, class I: FY550_15075.
- D-Glyceraldehyde 3-phosphate <=> Glycerone phosphate (R01015, EC 5.3.1.1). Catalysed by triosephosphate isomerase (TIM): FY550_14310.
- D-Fructose 1-phosphate <=> Glycerone phosphate + D-Glyceraldehyde (R02568, EC 4.1.2.13). Catalysed by fructose-bisphosphate aldolase, class I: FY550_15075.
- D-Fructose 1-phosphate => D-Fructose 1,6-bisphosphate. ATP + D-Fructose 1-phosphate <=> ADP + D-Fructose 1,6-bisphosphate (R13203, EC 2.7.1.56). Catalysed by 1-phosphofructokinase: pfkB (FY550_03925).
- D-Fructose => D-Fructose 1-phosphate. Protein N(pi)-phospho-L-histidine + D-Fructose <=> Protein histidine + D-Fructose 1-phosphate (R03232, EC 2.7.1.202). Catalysed by fructose PTS system EIIBC or EIIC component: FY550_03930.
- 2-(alpha-D-Mannosyl)-3-phosphoglycerate => 2-O-(alpha-D-Mannosyl)-D-glycerate. 2-(alpha-D-Mannosyl)-3-phosphoglycerate + H2O <=> 2-O-(alpha-D-Mannosyl)-D-glycerate + Orthophosphate (R05790, EC 3.1.3.70). Catalysed by mannosyl-3-phosphoglycerate phosphatase: FY550_12010.
- 2,4-Diketo-3-deoxy-L-fuconate => (S)-Lactate. 2,4-Diketo-3-deoxy-L-fuconate + H2O <=> (S)-Lactate + Pyruvate (R10691, EC 3.7.1.26). Catalysed by 2,4-didehydro-3-deoxy-L-rhamnonate hydrolase: FY550_01480.
- D-Allose 6-phosphate <=> D-Allulose 6-phosphate (R09030, EC 5.3.1.6). Catalysed by ribose 5-phosphate isomerase B: rpiB (FY550_15055).
- L-Fucose => L-Fucono-1,5-lactone. L-Fucose + NAD+ <=> L-Fucono-1,5-lactone + NADH + H+ (R08926, EC 1.1.1.122). Catalysed by D-threo-aldose 1-dehydrogenase: FY550_09495, FY550_16075.
- L-Fuconate => 2-Dehydro-3-deoxy-L-fuconate. L-Fuconate <=> 2-Dehydro-3-deoxy-L-fuconate + H2O (R03688, EC 4.2.1.68). Catalysed by L-fuconate dehydratase: FY550_01485.
- 2-Dehydro-3-deoxy-L-fuconate => 2,4-Diketo-3-deoxy-L-fuconate. 2-Dehydro-3-deoxy-L-fuconate + NAD+ <=> 2,4-Diketo-3-deoxy-L-fuconate + NADH + H+ (R10690, EC 1.1.1.434). Catalysed by 2-dehydro-3-deoxy-L-fuconate 4-dehydrogenase: FY550_01475.
- Mannitol <=> D-Fructose. Mannitol + NAD+ <=> D-Fructose + NADH + H+ (R00868, EC 1.1.1.67). Catalysed by mannitol 2-dehydrogenase: FY550_02980.

The pathway described above: Fructose and mannose metabolism - Kushneria phosphatilytica
KEGG pathway kuy00051
Class: Metabolism > Carbohydrate metabolism

Modules complete in this genome:
- GDP-Man biosynthesis, Fru-6P => GDP-Man (M01000)
